# Glycine, serine and threonine metabolism - Bartonella vinsonii subsp. berkhoffii
KEGG pathway bvn00260
Organism: Bartonella vinsonii subsp. berkhoffii (Prokaryotes > Bacteria > Alphaproteobacteria > Bartonella)
The steps and any description are KEGG's general ones. This genome's genes are matched to them by orthology.
Class: Metabolism > Amino acid metabolism

[Threonine biosynthesis, aspartate => homoserine => threonine (module M00018, complete in this genome)]
1. L-Aspartate => 4-Phospho-L-aspartate. ATP + L-Aspartate <=> ADP + 4-Phospho-L-aspartate (R00480, EC 2.7.2.4). Catalysed by aspartate kinase: lysC (BVwin_03020).
2. 4-Phospho-L-aspartate => L-Aspartate 4-semialdehyde. L-Aspartate 4-semialdehyde + Orthophosphate + NADP+ <=> 4-Phospho-L-aspartate + NADPH + H+ (R02291, EC 1.2.1.11). Catalysed by aspartate-semialdehyde dehydrogenase: asd (BVwin_11730).
3. L-Aspartate 4-semialdehyde <=> L-Homoserine. L-Homoserine + NAD+ <=> L-Aspartate 4-semialdehyde + NADH + H+ (R01773, EC 1.1.1.3). Catalysed by homoserine dehydrogenase: hom (BVwin_08800). Alternatively: L-Homoserine + NADP+ <=> L-Aspartate 4-semialdehyde + NADPH + H+ (R01775, EC 1.1.1.3). Catalysed by homoserine dehydrogenase: hom.
4. L-Homoserine => O-Phospho-L-homoserine. ATP + L-Homoserine <=> ADP + O-Phospho-L-homoserine (R01771, EC 2.7.1.39). Catalysed by homoserine kinase type II: thrB (BVwin_03400).
5. O-Phospho-L-homoserine => L-Threonine. O-Phospho-L-homoserine + H2O <=> L-Threonine + Orthophosphate (R01466, EC 4.2.3.1). Catalysed by threonine synthase: thrC (BVwin_03460).

[Glycine cleavage system (module M00621, complete in this genome)]
1. Glycine + Lipoylprotein <=> [Protein]-S8-aminomethyldihydrolipoyllysine + CO2 (R03425, EC 1.4.4.2). Catalysed by glycine cleavage system P protein (glycine dehydrogenase): gcvP (BVwin_11670).
2. [Protein]-S8-aminomethyldihydrolipoyllysine + Tetrahydrofolate <=> Dihydrolipoylprotein + 5,10-Methylenetetrahydrofolate + Ammonia (R04125, EC 2.1.2.10). Catalysed by glycine cleavage system T protein (aminomethyltransferase): gcvT (BVwin_11690).
3. Dihydrolipoylprotein => Lipoylprotein. Dihydrolipoylprotein + NAD+ <=> Lipoylprotein + NADH + H+ (R03815, EC 1.8.1.4). Catalysed by dihydrolipoyl dehydrogenase: pdhD1 (BVwin_05170), pdhD2 (BVwin_15070).
4. From the substrate of step 2: Glycine + Tetrahydrofolate => Ammonia + 5,10-Methylenetetrahydrofolate. Glycine + Tetrahydrofolate + NAD+ <=> 5,10-Methylenetetrahydrofolate + Ammonia + CO2 + NADH + H+ (R01221, EC 1.4.1.27). Catalysed by glycine cleavage system P protein (glycine dehydrogenase): gcvP; dihydrolipoyl dehydrogenase: pdhD1, pdhD2; glycine cleavage system T protein (aminomethyltransferase): gcvT; glycine cleavage system H protein: gcvH (BVwin_11680).

[Further reactions]
- Glycine <=> L-Serine. 5,10-Methylenetetrahydrofolate + Glycine + H2O <=> Tetrahydrofolate + L-Serine (R00945, EC 2.1.2.1). Catalysed by glycine hydroxymethyltransferase: glyA (BVwin_08170).
- L-Serine => Pyruvate. L-Serine <=> Pyruvate + Ammonia (R00220, EC 4.3.1.17, 4.3.1.19). Catalysed by L-serine dehydratase: sdaA (BVwin_03660); threonine dehydratase: ilvA (BVwin_05730).
- 3-Phosphonooxypyruvate <=> O-Phospho-L-serine. O-Phospho-L-serine + 2-Oxoglutarate <=> 3-Phosphonooxypyruvate + L-Glutamate (R04173, EC 2.6.1.52). Catalysed by phosphoserine aminotransferase: serC (BVwin_02760).
- L-Threonine => 2-Oxobutanoate. L-Threonine <=> 2-Oxobutanoate + Ammonia (R00996, EC 4.3.1.19). Catalysed by threonine dehydratase: ilvA.
- L-Serine => Phosphatidylserine. CDP-diacylglycerol + L-Serine <=> CMP + Phosphatidylserine (R01800, EC 2.7.8.8). Catalysed by CDP-diacylglycerol---serine O-phosphatidyltransferase: pssA (BVwin_04600).
- 2-Phospho-D-glycerate <=> 3-Phospho-D-glycerate (R01518, EC 5.4.2.11). Catalysed by 2,3-bisphosphoglycerate-dependent phosphoglycerate mutase: gpmA (BVwin_10700).

[Modules complete in this genome]
- Threonine biosynthesis, aspartate => homoserine => threonine (M00018)
- Glycine cleavage system (M00621)
